Organism: Photobacterium aquae. Proteins placed by automatic annotation (unreviewed entries).

Sub-pathway: menaquinol from 1,4-dihydroxy-2-naphthoate
Step 1 of 2: 1,4-dihydroxy-2-naphthoate polyprenyltransferase (EC 2.5.1.74). Genes: menA (ABT56_05245, A0A0J1H766)
  an all-trans-polyprenyl diphosphate + 1,4-dihydroxy-2-naphthoate + H(+) = a 2-demethylmenaquinol + CO2 + diphosphate [RHEA:26478]
Step 2 of 2: demethylmenaquinone methyltransferase (EC 2.1.1.163); 2-methoxy-6-polyprenyl-1,4-benzoquinol methylase (EC 2.1.1.201). Genes: ubiE (ABT56_04570, A0A0J1H6K8)
  a 2-demethylmenaquinol + S-adenosyl-L-methionine = a menaquinol + S-adenosyl-L-homocysteine + H(+) [RHEA:42640]
  a 2-methoxy-6-(all-trans-polyprenyl)benzene-1,4-diol + S-adenosyl-L-methionine = a 5-methoxy-2-methyl-3-(all-trans-polyprenyl)benzene-1,4-diol + S-adenosyl-L-homocysteine + H(+) [RHEA:28286]

Not placed at a step:
Member: o-succinylbenzoate synthase (EC 4.2.1.113). Genes: menC (ABT56_16980, A0A0J1JNX6)
  (1R,6R)-6-hydroxy-2-succinyl-cyclohexa-2,4-diene-1-carboxylate = 2-succinylbenzoate + H2O [RHEA:10196]
Member: isochorismate synthase (EC 5.4.4.2). Genes: menF (ABT56_16995, A0A0J1GW69)
  chorismate = isochorismate [RHEA:18985]
Member: 2-succinyl-5-enolpyruvyl-6-hydroxy-3-cyclohexene-1-carboxylic-acid synthase (EC 2.2.1.9). Genes: menD (ABT56_16990, A0A0J1GWW7)
  isochorismate + 2-oxoglutarate + H(+) = 5-enolpyruvoyl-6-hydroxy-2-succinyl-cyclohex-3-ene-1-carboxylate + CO2 [RHEA:25593]
Member: 2-succinyl-6-hydroxy-2,4-cyclohexadiene-1-carboxylate synthase (EC 4.2.99.20). Genes: menH (ABT56_16985, A0A0J1GW46)
  5-enolpyruvoyl-6-hydroxy-2-succinyl-cyclohex-3-ene-1-carboxylate = (1R,6R)-6-hydroxy-2-succinyl-cyclohexa-2,4-diene-1-carboxylate + pyruvate [RHEA:25597]
Member: 1,4-dihydroxy-2-naphthoyl-CoA synthase (EC 4.1.3.36). Genes: menB (ABT56_21550, A0A0J1GSD1)
  2-succinylbenzoyl-CoA + H(+) = 1,4-dihydroxy-2-naphthoyl-CoA + H2O [RHEA:26562]

Pathway: menaquinone biosynthesis (quinol/quinone metabolism) in Photobacterium aquae.
